Fatty acid biosynthesis in Pseudomonas karstica

Class: Lipid metabolism. Proteins placed by automatic annotation (unreviewed entries).

Member: enoyl-[acyl-carrier-protein] reductase (NADH) (EC 1.3.1.9); trans-2-enoyl-CoA reductase (NAD(+)) (EC 1.3.1.44). Genes: fabV (GIR22_10415, A0A7X2RR98)
  a 2,3-saturated acyl-[ACP] + NAD(+) = a (2E)-enoyl-[ACP] + NADH + H(+) [RHEA:10240]
  a 2,3-saturated acyl-CoA + NAD(+) = a (2E)-enoyl-CoA + NADH + H(+) [RHEA:18177]
Member: 3-hydroxyacyl-[acyl-carrier-protein] dehydratase (EC 4.2.1.59); trans-2-decenoyl-[acyl-carrier-protein] isomerase (EC 5.3.3.14). Genes: fabA (GIR22_13525, A0A7X2UZG7)
  a (3R)-hydroxyacyl-[ACP] = a (2E)-enoyl-[ACP] + H2O [RHEA:13097]
  (3R)-hydroxydecanoyl-[ACP] = (2E)-decenoyl-[ACP] + H2O [RHEA:41860]
  (2E)-decenoyl-[ACP] = (3Z)-decenoyl-[ACP] [RHEA:23568]
Member: 3-oxoacyl-[acyl-carrier-protein] reductase (EC 1.1.1.100). Genes: fabG (GIR22_22115, A0A7X2RVL6)
  a (3R)-hydroxyacyl-[ACP] + NADP(+) = a 3-oxoacyl-[ACP] + NADPH + H(+) [RHEA:17397]
Member: beta-ketoacyl-[acyl-carrier-protein] synthase I (EC 2.3.1.41). Genes: fabB (GIR22_13520, A0A7X2UXW0)
  a fatty acyl-[ACP] + malonyl-[ACP] + H(+) = a 3-oxoacyl-[ACP] + holo-[ACP] + CO2 [RHEA:22836]
  (3Z)-decenoyl-[ACP] + malonyl-[ACP] + H(+) = 3-oxo-(5Z)-dodecenoyl-[ACP] + holo-[ACP] + CO2 [RHEA:54940]
Member: beta-ketoacyl-[acyl-carrier-protein] synthase I (EC 2.3.1.41); beta-ketoacyl-[acyl-carrier-protein] synthase II (EC 2.3.1.179). Genes: fabF (GIR22_22125, A0A7X2RYZ1)
  a fatty acyl-[ACP] + malonyl-[ACP] + H(+) = a 3-oxoacyl-[ACP] + holo-[ACP] + CO2 [RHEA:22836]
  (9Z)-hexadecenoyl-[ACP] + malonyl-[ACP] + H(+) = 3-oxo-(11Z)-octadecenoyl-[ACP] + holo-[ACP] + CO2 [RHEA:55040]
Other members. Genes: GIR22_05410 (A0A7X2RPA4), accB (GIR22_09165, A0A7X2RSB2), acpP (GIR22_22120, A0A7X2RVZ3), GIR22_05395 (A0A7X2UX28), GIR22_19760 (A0A7X2UZQ0)
